5,6,7,8-tetrahydromethanopterin biosynthesis in Candidatus Syntropharchaeum butanivorans

Class: Cofactor biosynthesis. Proteins placed by automatic annotation (unreviewed entries).

Member: dihydroneopterin aldolase (EC 4.1.2.25). Genes: mptD (SBU_001067, A0A1F2P4H5)
  7,8-dihydroneopterin = 6-hydroxymethyl-7,8-dihydropterin + glycolaldehyde [RHEA:10540]
Member: 2-amino-4-hydroxy-6-hydroxymethyldihydropteridine diphosphokinase (EC 2.7.6.3). Genes: mptE (SBU_000914, A0A1F2P5U6)
  6-hydroxymethyl-7,8-dihydropterin + ATP = (7,8-dihydropterin-6-yl)methyl diphosphate + AMP + H(+) [RHEA:11412]
Member: GTP cyclohydrolase IV (EC 3.5.4.39). Genes: mptA (SBU_000947, A0A1F2P5I8)
  GTP + H2O = 7,8-dihydroneopterin 2',3'-cyclic phosphate + formate + diphosphate + H(+) [RHEA:25860]
